Organism: Polycladomyces abyssicola JIR-001, genome GCF_018326425.1 (Bacilli); 2 of 3 orthologous groups of one pathway present.

- ThrB, Homoserine kinase (COG0083; EC 2.7.1.39): KI215_RS05390 (WP_212774540.1, 312 aa)
- ThrC, Threonine synthase (COG0498; EC 4.2.3.1): KI215_RS03235 (WP_212774150.1, 382 aa), KI215_RS05385 (WP_212774539.1, 356 aa), KI215_RS15430 (WP_212775241.1, 409 aa)
Not found in this genome: SrkA (COG2334)

Pathway or system: Threonine biosynthesis.
